UMP biosynthesis via de novo pathway in Nitrosotalea sinensis

Class: Pyrimidine metabolism. Proteins placed by automatic annotation (unreviewed entries).

Sub-pathway: (S)-dihydroorotate from bicarbonate
Step 1 of 3: carbamoyl-phosphate synthase (glutamine-hydrolyzing) (EC 6.3.5.5); glutaminase (EC 3.5.1.2). Genes: carA (NSIN_40006, A0A2H1EJA0)
  hydrogencarbonate + L-glutamine + 2 ATP + H2O = carbamoyl phosphate + L-glutamate + 2 ADP + phosphate + 2 H(+) [RHEA:18633]
  L-glutamine + H2O = L-glutamate + NH4(+) [RHEA:15889]
Step 2 of 3: aspartate carbamoyltransferase (EC 2.1.3.2). Genes: pyrB (NSIN_20187, A0A2H1EFX6)
  carbamoyl phosphate + L-aspartate = N-carbamoyl-L-aspartate + phosphate + H(+) [RHEA:20013]

Sub-pathway: UMP from orotate
Step 1 of 2: orotate phosphoribosyltransferase (EC 2.4.2.10). Genes: pyrE (NSIN_20325, A0A2H1EFK0), pyrE (NSIN_20364, A0A2H1EG25)
  orotidine 5'-phosphate + diphosphate = orotate + 5-phospho-alpha-D-ribose 1-diphosphate [RHEA:10380]
Step 2 of 2: orotidine-5'-phosphate decarboxylase (EC 4.1.1.23). Genes: NSIN_20512 (A0A2H1EGE6)
  orotidine 5'-phosphate + H(+) = UMP + CO2 [RHEA:11596]

Not placed at a step:
Member. Genes: pyrD (NSIN_20548, A0A2H1EG69)
  (S)-dihydroorotate + A = orotate + AH2 [RHEA:18073]
